Organism: Micavibrio aeruginosavorus ARL-13, genome GCF_000226315.1 (Bdellovibrionota); 3 of 12 orthologous groups of one pathway present.

- ArgE, Acetylornithine deacetylase (COG0624; EC 3.5.1.16): MICA_RS11415 (WP_014103926.1, 375 aa)
- CarA, Carbamoylphosphate synthase small subunit (COG0505; EC 6.3.5.5): MICA_RS07495 (WP_014103125.1, 401 aa)
- CarB, Carbamoylphosphate synthase large subunit (COG0458; EC 6.3.5.5): MICA_RS07505 (WP_014103127.1, 1109 aa)
Not found in this genome: ArgA (COG1246), ArgJ (COG1364), ArgB (COG0548), ArgC (COG0002), ArgD (COG0160), ArgD (COG4992), ArgF (COG0078), ArgG (COG0137), ArgH (COG0165)

Pathway or system: Arginine biosynthesis.
